Organism: Oryza sativa Kitaake
Source: MapMan bin assignment (PLAZA 5.0)

Genes assigned to this bin (6):
OsKitaake01g082700, OsKitaake02g176100, OsKitaake02g176900, OsKitaake04g090100, OsKitaake05g179100, OsKitaake05g179400

MapMan bin: Chromatin organisation > DNA methylation > ROS1-mediated DNA demethylation > methylcytosine-specific DNA glycosylase (ROS1)
Identifier: 12.5.3.1
Parent bin: Chromatin organisation > DNA methylation > ROS1-mediated DNA demethylation
